Organism: Aeromonas dhakensis. Proteins placed by automatic annotation (unreviewed entries).

Member: preQ1 synthase (EC 1.7.1.13). Genes: queF (HMPREF1171_02362, K1JCX2)
  7-aminomethyl-7-carbaguanine + 2 NADP(+) = 7-cyano-7-carbaguanine + 2 NADPH + 3 H(+) [RHEA:13409]
Member: tRNA-guanosine(34) preQ1 transglycosylase (EC 2.4.2.29). Genes: tgt (HMPREF1171_00833, K1JHF4)
  7-aminomethyl-7-carbaguanine + guanosine(34) in tRNA = 7-aminomethyl-7-carbaguanosine(34) in tRNA + guanine [RHEA:24104]
Member: S-adenosylmethionine:tRNA ribosyltransferase-isomerase (EC 2.4.99.17). Genes: queA (HMPREF1171_00832, K1JDC0)
  7-aminomethyl-7-carbaguanosine(34) in tRNA + S-adenosyl-L-methionine = epoxyqueuosine(34) in tRNA + adenine + L-methionine + 2 H(+) [RHEA:32155]
Member: epoxyqueuosine reductase (EC 1.17.99.6). Genes: queG (HMPREF1171_02629, K1J7B6)
  epoxyqueuosine(34) in tRNA + AH2 = queuosine(34) in tRNA + A + H2O [RHEA:32159]

Pathway: tRNA-queuosine biosynthesis (trna modification) in Aeromonas dhakensis.
